One subsystem of AGORA2 Actinomyces europaeus UMB0652 ERR1203664 17957 1 76 1, a genome-scale metabolic model of Actinomyces europaeus UMB0652 ERR1203664 17957 1 76 1, version 2.01: 31 reactions and 13 genes.

1. CDP-glycerol polyglycerophosphate glycerophosphotransferase
   N-Acetyl-beta-D-mannosaminyl-1,4-N-acetyl-D- glucosaminyldiphosphoundecaprenol + 45 CDPglycerol <-> 45 CMP + 45 H+ + Prenol-45n teichoic acid  (cytosol)

2. D-alanine-polyphosphoribitol ligase
   45 D-alanine + 45 ATP + Prenol-45n teichoic acid -> 45 AMP + 45 H2O + 45 Diphosphate + Prenol-45n teichoic acid-alanine substituted  (cytosol)

3. Teichoic acid D-alanine substituted export
   Peptidoglycan polymer (n-1 subunits) + Prenol-45n teichoic acid-alanine substituted <-> glycerol teichoic acid (n=45), linked, D-ala substituted + Undecaprenyl phosphate  (cytosol)

4. UDP-N-acetylglucosamine:undecaprenylphosphate N-acetylglucosamine -1-phosphate transferase, EC 2.7.8.33
   UDP-N-acetyl-alpha-D-glucosamine(2-) + Undecaprenyl phosphate -> UMP + Undecaprenyl diphospho N-acetyl-glucosamine  (cytosol)
   Genes: CJ185_RS03450

5. Minor teichoic acid synthesis (n=30)
   H2O + 30 UDP-N-acetyl-D-galactosamine(2-) + 30 UDPglucose <-> minor teichoic acid (acetylgalactosamine glucose phosphate, n=30) + 30 UDP + 30 UMP  (cytosol)

6. phospho-N-acetylmuramoyl-pentapeptide-transferase (gamma-glutamate), EC 2.7.8.13
   UDP-N-acetylmuramoyl-L-alanyl-gamma-D-glutamyl-L-lysyl-D-alanyl-D-alanine + Undecaprenyl phosphate -> Undecaprenyl-diphospho-N-acetylmuramoyl-L-alanyl-gamma-D-glutamyl-L-lysyl-D-alanyl-D-alanine + UMP  (cytosol)
   Genes: CJ185_RS08810

7. UDP-N-acetylglucosamine-N-acetylmuramyl-(pentapeptide)pyrophosphoryl-undecaprenol N-acetylglucosamine transferase, EC 2.4.1.227
   Undecaprenyl-diphospho-N-acetylmuramoyl-L-alanyl-gamma-D-glutamyl-L-lysyl-D-alanyl-D-alanine + UDP-N-acetyl-alpha-D-glucosamine(2-) -> H+ + Undecaprenyl-diphospho-N-acetylmuramoyl-(N-acetylglucosamine)-L-alanyl-gamma-D-glutamyl-L-lysyl-D-alanyl-D-alanine + UDP  (cytosol)
   Genes: CJ185_RS08795

8. phospho-N-acetylmuramoyl-pentapeptide-transferase (meso-2,6-diaminopimelate), EC 2.7.8.13
   Undecaprenyl phosphate + UDP-N-acetylmuramoyl-L-alanyl-D-glutamyl-meso-2,6-diaminopimeloyl-D-alanyl-D-alanine -> Undecaprenyl-diphospho-N-acetylmuramoyl-L-alanyl-D-glutamyl-meso-2,6-diaminopimeloyl-D-alanyl-D-alanine + UMP  (cytosol)
   Genes: CJ185_RS08810

9. UDP-N-acetylglucosamine-N-acetylmuramyl-(pentapeptide)pyrophosphoryl-undecaprenol N-acetylglucosamine transferase, EC 2.4.1.227
   UDP-N-acetyl-alpha-D-glucosamine(2-) + Undecaprenyl-diphospho-N-acetylmuramoyl-L-alanyl-D-glutamyl-meso-2,6-diaminopimeloyl-D-alanyl-D-alanine -> H+ + Undecaprenyl-diphospho-N-acetylmuramoyl-(N-acetylglucosamine)-L-ala-D-glu-meso-2,6-diaminopimeloyl-D-ala-D-ala + UDP  (cytosol)
   Genes: CJ185_RS08795

10. Peptidoglycan subunit synthesis
   Peptidoglycan polymer (n-1 subunits) + H+ + Undecaprenyl-diphospho-N-acetylmuramoyl-(N-acetylglucosamine)-L-ala-D-glu-meso-2,6-diaminopimeloyl-D-ala-D-ala -> Peptidoglycan polymer (n subunits) + CO2 + Undecaprenyl diphosphate  (cytosol)
   Genes: CJ185_RS05905 or CJ185_RS06240

11. undecaprenyl-diphosphatase, EC 3.6.1.27
   H2O + Undecaprenyl diphosphate -> H+ + phosphate + Undecaprenyl phosphate  (cytosol)
   Genes: CJ185_RS00740

12. Teichoic acid glucose substituted export
   Peptidoglycan polymer (n-1 subunits) + Prenol-45n teichoic acid-glucose substituted <-> glycerol teichoic acid (n=45), linked, glucose substituted + Undecaprenyl phosphate  (cytosol)

13. Teichoic acid unsubstituted export
   Peptidoglycan polymer (n-1 subunits) + Prenol-45n teichoic acid <-> glycerol teichoic acid (n=45), linked, unsubstituted + Undecaprenyl phosphate  (cytosol)

14. Polyglycerol-phosphate alpha-glucosyltransferase
   Prenol-45n teichoic acid + 45 UDPglucose <-> 45 H+ + Prenol-45n teichoic acid-glucose substituted + 45 UDP  (cytosol)

15. glucosamine-1-phosphate N-acetyltransferase, EC 2.3.1.157
   Acetyl-CoA + D-Glucosamine 1-phosphate -> N-Acetyl-D-glucosamine 1-phosphate + CoA + H+  (cytosol)
   Genes: CJ185_RS02625 and CJ185_RS02625

16. phosphoglucosamine mutase, EC 5.4.2.10
   D-Glucosamine 1-phosphate <-> D-Glucosamine 6-phosphate  (cytosol)
   Genes: CJ185_RS02325

17. myristoyl-lipoteichoic acid synthesis (n=24), linked, N-acetylglucosamine substituted, EC 2.7.8.-
   Myristoyllipoteichoic acid (n=24), linked, unsubstituted + 24 UDP-N-acetyl-alpha-D-glucosamine(2-) <-> 24 H+ + Myristoyllipoteichoic acid (n=24), linked, N-acetyl-D-glucosamine + 24 UDP  (cytosol)
   Genes: CJ185_RS03450

18. palmitoyl-lipoteichoic acid synthesis (n=24), linked, N-acetylglucosamine substituted, EC 2.7.8.-
   Palmitoyllipoteichoic acid (n=24), linked, unsubstituted + 24 UDP-N-acetyl-alpha-D-glucosamine(2-) <-> 24 H+ + Palmitoyllipoteichoic acid (n=24), linked, N-acetyl-D-glucosamine + 24 UDP  (cytosol)
   Genes: CJ185_RS03450

19. stearoyl-lipoteichoic acid synthesis (n=24), linked, N-acetylglucosamine substituted, EC 2.7.8.-
   Stearoyllipoteichoic acid (n=24), linked, unsubstituted + 24 UDP-N-acetyl-alpha-D-glucosamine(2-) <-> 24 H+ + Stearoyllipoteichoic acid (n=24), linked, N-acetyl-D-glucosamine + 24 UDP  (cytosol)
   Genes: CJ185_RS03450

20. anteisopentadecanoyl-lipoteichoic acid synthesis (n=24), linked, N-acetylglucosamine substituted, EC 2.7.8.-
   Anteisopentadecanoyllipoteichoic acid (n=24), linked, unsubstituted + 24 UDP-N-acetyl-alpha-D-glucosamine(2-) <-> Anteisopentadecanoyllipoteichoic acid (n=24), linked, N-acetyl-D-glucosamine + 24 H+ + 24 UDP  (cytosol)
   Genes: CJ185_RS03450

21. anteisoheptadecanoyl-lipoteichoic acid synthesis (n=24), linked, N-acetylglucosamine substituted, EC 2.7.8.-
   Anteisoheptadecanoyllipoteichoic acid (n=24), linked, unsubstituted + 24 UDP-N-acetyl-alpha-D-glucosamine(2-) <-> Anteisoheptadecanoyllipoteichoic acid (n=24), linked, N-acetyl-D-glucosamine + 24 H+ + 24 UDP  (cytosol)
   Genes: CJ185_RS03450

22. isotetradecanoyl-lipoteichoic acid synthesis (n=24), linked, N-acetylglucosamine substituted, EC 2.7.8.-
   Isotetradecanoyllipoteichoic acid (n=24), linked, unsubstituted + 24 UDP-N-acetyl-alpha-D-glucosamine(2-) <-> 24 H+ + Isotetradecanoyllipoteichoic acid (n=24), linked, N-acetyl-D-glucosamine + 24 UDP  (cytosol)
   Genes: CJ185_RS03450

23. isopentadecanoyl-lipoteichoic acid synthesis (n=24), linked, N-acetylglucosamine substituted, EC 2.7.8.-
   Isopentadecanoyllipoteichoic acid (n=24), linked, unsubstituted + 24 UDP-N-acetyl-alpha-D-glucosamine(2-) <-> 24 H+ + Isopentadecanoyllipoteichoic acid (n=24), linked, N-acetyl-D-glucosamine + 24 UDP  (cytosol)
   Genes: CJ185_RS03450

24. isohexadecanoyl-lipoteichoic acid synthesis (n=24), linked, N-acetylglucosamine substituted, EC 2.7.8.-
   Isohexadecanoyllipoteichoic acid (n=24), linked, unsubstituted + 24 UDP-N-acetyl-alpha-D-glucosamine(2-) <-> 24 H+ + Isohexadecanoyllipoteichoic acid (n=24), linked, N-acetyl-D-glucosamine + 24 UDP  (cytosol)
   Genes: CJ185_RS03450

25. isoheptadecanoyl-lipoteichoic acid synthesis (n=24), linked, N-acetylglucosamine substituted, EC 2.7.8.-
   Isoheptadecanoyllipoteichoic acid (n=24), linked, unsubstituted + 24 UDP-N-acetyl-alpha-D-glucosamine(2-) <-> 24 H+ + Isoheptadecanoyllipoteichoic acid (n=24), linked, N-acetyl-D-glucosamine + 24 UDP  (cytosol)
   Genes: CJ185_RS03450

26. UDP-N-acetylenolpyruvoylglucosamine reductase, EC 1.1.1.158
   H+ + NADPH + UDP-N-acetyl-3-O-(1-carboxyvinyl)-D-glucosamine -> NADP+ + UDP-N-acetylmuramate  (cytosol)
   Genes: CJ185_RS02060

27. UDP-N-acetylmuramoyl-L-alanine synthetase, EC 6.3.2.8
   L-alanine + ATP + UDP-N-acetylmuramate -> ADP + H+ + phosphate + UDP-N-acetylmuramoyl-L-alanine  (cytosol)
   Genes: CJ185_RS08790

28. UDP-N-acetylmuramoyl-L-alanyl-D-glutamate synthetase, EC 6.3.2.9
   ATP + D-Glutamate + UDP-N-acetylmuramoyl-L-alanine -> ADP + H+ + phosphate + UDP-N-acetylmuramoyl-L-alanyl-D-glutamate  (cytosol)
   Genes: CJ185_RS08805

29. UDP-N-acetylmuramoyl-L-alanyl-D-glutamyl-meso-2,6-diaminopimelate synthetase, EC 6.3.2.13
   meso-2,6-Diaminoheptanedioate + ATP + UDP-N-acetylmuramoyl-L-alanyl-D-glutamate -> ADP + H+ + phosphate + UDP-N-acetylmuramoyl-L-alanyl-D-gamma-glutamyl-meso-2,6-diaminopimelate  (cytosol)
   Genes: CJ185_RS08820

30. UDP-N-acetylmuramoyl-L-alanyl-D-glutamyl-meso-2,6-diaminopimeloyl-D-alanyl-D-alanine synthetase, EC 6.3.2.15
   D-Alanyl-D-alanine + ATP + UDP-N-acetylmuramoyl-L-alanyl-D-gamma-glutamyl-meso-2,6-diaminopimelate -> ADP + H+ + phosphate + UDP-N-acetylmuramoyl-L-alanyl-D-glutamyl-meso-2,6-diaminopimeloyl-D-alanyl-D-alanine  (cytosol)

31. Undecaprenyl diphosphate synthase, EC 2.5.1.31
   Farnesyl diphosphate + 8 Isopentenyl diphosphate -> 8 Diphosphate + Undecaprenyl diphosphate  (cytosol)
   Genes: CJ185_RS00265

Subsystem: Cell wall biosynthesis